EMBL GEMs Chrysiogenes arsenatis DSM 11915: Transport, Outer Membrane
Organism: Chrysiogenes arsenatis DSM 11915
14 reactions and 7 genes.
The model file names no subsystems; reactions are grouped by the subsystem or pathway that their identifiers have in BiGG, VMH, KEGG or MetaCyc, so a group may be only a fragment of its pathway.

1. 3-methylbutanoic acid transport via diffusion (extracellular to periplasm)
   3-Methylbutanoic acid [extracellular space] <=> 3-Methylbutanoic acid [periplasm]
   Genes: WP_027390012.1 or WP_051321535.1

2. 4-hydroxybenzaldehyde transport via diffusion (extracellular to periplasm)
   4-Hydroxybenzaldehyde [extracellular space] <=> 4-Hydroxybenzaldehyde [periplasm]
   Genes: WP_027390012.1 or WP_051321535.1

3. Arsenate transporter (extracellular to periplasm)
   Arsenate [extracellular space] <=> Arsenate [periplasm]
   Genes: WP_027390012.1 or WP_051321535.1

4. Benzaldehyde transport via diffusion (Extra-organism to periplasm)
   Benzaldehyde [periplasm] <=> Benzaldehyde [extracellular space]
   Genes: WP_027390012.1 or WP_051321535.1

5. Benzoate transport via diffusion (extracellular to periplasm)
   Benzoate [extracellular space] <=> Benzoate [periplasm]
   Genes: WP_027390012.1 or WP_051321535.1

6. Cromate transport via diffusion (extracellular to periplasm)
   Chromate [extracellular space] <=> Chromate [periplasm]
   Genes: WP_027390012.1 or WP_051321535.1

7. Guanine transport via diffusion (extracellular to periplasm)
   Guanine [extracellular space] <=> Guanine [periplasm]
   Genes: WP_027390012.1 or WP_051321535.1

8. 4-hydroxyphenylacetate transport via diffusion (extracellular to periplasm)
   4-Hydroxyphenylacetate [extracellular space] <=> 4-Hydroxyphenylacetate [periplasm]

9. KDO(2)-lipid IV A transport via vector (periplasm to extracellular)
   KDO(2)-lipid IV(A) [periplasm] => KDO(2)-lipid IV(A) [extracellular space]

10. Nitrogen exchange, diffusion (extra-organism to periplasm)
   Nitrogen [extracellular space] <=> Nitrogen [periplasm]
   Genes: WP_027390012.1 or WP_051321535.1

11. Oxalate:Formate antiporter (extracellular to periplasm)
   Oxalate [extracellular space] <=> Oxalate [periplasm]
   Genes: WP_027390012.1 or WP_051321535.1

12. Protoheme transport irreversible out via diffusion (periplasm to extracellular)
   Protoheme [periplasm] => Protoheme [extracellular space]

13. Salmochelin S4 Fe III transport via ton system extracellular
   H+ [periplasm] + Salmochelin-S4-Fe-III [extracellular space] => H+ [cytosol] + Salmochelin-S4-Fe-III [periplasm]
   Genes: (WP_027389557.1 and WP_027390024.1 and WP_027390700.1 and WP_034764973.1) or (WP_027389557.1 and WP_027390024.1 and WP_027390700.1 and WP_084417660.1)

14. Toluene  outer membrane porin transport
   Toluene [extracellular space] <=> Toluene [periplasm]
   Genes: WP_027390012.1 or WP_051321535.1

Genes: WP_027390012.1, WP_051321535.1, WP_027389557.1, WP_027390024.1, WP_027390700.1, WP_034764973.1, WP_084417660.1